Organism: Selaginella moellendorffii
Source: MapMan bin assignment (PLAZA 5.0)

Zeaxanthin epoxidase (1):
SMO134G0128

Neoxanthin synthase (1):
SMO356G0314

Neoxanthin cofactor (1):
SMO115G0111

Neoxanthin cleavage protein (2):
SMO196G0080 SMO367G0201

Xanthoxin oxidase molybdopterin sulfurase (1):
SMO144G0105

Aldehyde oxidase (4):
SMO137G0288, SMO169G0285, SMO172G0195, SMO202G0031

MapMan bin: Phytohormone action > abscisic acid > biosynthesis
Identifier: 11.1.1
Parent bin: Phytohormone action > abscisic acid
Child terms with annotated genes: Phytohormone action > abscisic acid > biosynthesis > zeaxanthin epoxidase (ABA1) (1); Phytohormone action > abscisic acid > biosynthesis > neoxanthin synthase (ABA4) (1); Phytohormone action > abscisic acid > biosynthesis > neoxanthin biosynthesis cofactor (NXD1) (1); Phytohormone action > abscisic acid > biosynthesis > neoxanthin cleavage protein (2); Phytohormone action > abscisic acid > biosynthesis > xanthoxin oxidase molybdopterin sulfurase (ABA3) (1); Phytohormone action > abscisic acid > biosynthesis > abscisic aldehyde oxidase (4)
